Organism: Pedobacter suwonensis. Proteins placed by automatic annotation (unreviewed entries).

Member: glutathione gamma-glutamate hydrolase (EC 3.4.19.13); gamma-glutamyltransferase (EC 2.3.2.2). Genes: SAMN04488511_11795 (A0A1I0U2K5)
  glutathione + H2O = L-cysteinylglycine + L-glutamate [RHEA:28807]
  an S-substituted glutathione + H2O = an S-substituted L-cysteinylglycine + L-glutamate [RHEA:59468]
  an N-terminal (5-L-glutamyl)-[peptide] + an alpha-amino acid = 5-L-glutamyl amino acid + an N-terminal L-alpha-aminoacyl-[peptide] [RHEA:23904]

Pathway: glutathione metabolism (sulfur metabolism) in Pedobacter suwonensis.
